Organism: Aegilops tauschii
Source: MapMan bin assignment (PLAZA 5.0)

Genes assigned to this bin (1):
- AET2Gv20657000

MapMan bin: Multi-process regulation > SnRK1-kinase regulatory system > SnRK1 protein kinase complex > regulatory subunit betagamma
Identifier: 27.3.1.4
Parent bin: Multi-process regulation > SnRK1-kinase regulatory system > SnRK1 protein kinase complex
